Thymidylate biosynthesis in Nitratidesulfovibrio vulgaris Hildenborough

Genome GCF_000195755.1 (Thermodesulfobacteriota); 4 of 7 orthologous groups present.

- NrdD, Anaerobic ribonucleoside-triphosphate reductase (COG1328; EC 1.1.98.6): DVU_RS01490 (WP_010937606.1, 681 aa), DVU_RS13840 (WP_010940207.1, 689 aa)
- Dut, dUTP pyrophosphatase (dUTPase) (COG0756; EC 3.6.1.23): DVU_RS11010 (WP_011791926.1, 170 aa)
- ThyX, Thymidylate synthase, FAD-dependent (COG1351; EC 2.1.1.148): DVU_RS10625 (WP_010939529.1, 245 aa)
- Tmk, Thymidylate kinase (COG0125; EC 2.7.4.9): DVU_RS10100 (WP_010939417.1, 224 aa)
Not found in this genome: Dcd (COG0717), Dut2 (COG4508), ThyA (COG0207)
